Organism: Methanosarcina spelaei. Proteins placed by automatic annotation (unreviewed entries).

Sub-pathway: cob(II)yrinate a,c-diamide from sirohydrochlorin (anaerobic route)
Step 1 of 10: sirohydrochlorin cobaltochelatase (EC 4.99.1.3); sirohydrochlorin nickelchelatase (EC 4.99.1.11). Genes: cbiX (ASJ81_07485, A0A2A2HS11)
  Co-sirohydrochlorin + 2 H(+) = sirohydrochlorin + Co(2+) [RHEA:15893]
  Ni-sirohydrochlorin + 2 H(+) = sirohydrochlorin + Ni(2+) [RHEA:52796]
Step 6 of 10: cobalt-precorrin-5B (C(1))-methyltransferase (EC 2.1.1.195). Genes: cbiD (ASJ81_10515, A0A2A2HPP4)
  Co-precorrin-5B + S-adenosyl-L-methionine = Co-precorrin-6A + S-adenosyl-L-homocysteine [RHEA:26285]
Step 8 of 10: cobalt-precorrin-6B (C(15))-methyltransferase [decarboxylating] (EC 2.1.1.196). Genes: cbiT (ASJ81_08400, A0A2A2HR64)
  Co-precorrin-6B + S-adenosyl-L-methionine = Co-precorrin-7 + S-adenosyl-L-homocysteine + CO2 [RHEA:36067]
Step 10 of 10: cobyrinate a,c-diamide synthase (glutamine-hydrolyzing) (EC 6.3.5.11); Ni-sirohydrochlorin a,c-diamide synthase (EC 6.3.5.12). Genes: cbiA (ASJ81_12950, A0A2A2HMI6), cbiA (ASJ81_12240, A0A2A2HMV4), cbiA (ASJ81_07505, A0A2A2HRI8)
  cob(II)yrinate + 2 L-glutamine + 2 ATP + 2 H2O = cob(II)yrinate a,c diamide + 2 L-glutamate + 2 ADP + 2 phosphate + 2 H(+) [RHEA:26289]
  Ni-sirohydrochlorin + 2 L-glutamine + 2 ATP + 2 H2O = Ni-sirohydrochlorin a,c-diamide + 2 L-glutamate + 2 ADP + 2 phosphate + 2 H(+) [RHEA:52896]

Sub-pathway: adenosylcobalamin from cob(II)yrinate a,c-diamide
Step 7 of 7: adenosylcobinamide-GDP ribazoletransferase (EC 2.7.8.26). Genes: cobS (ASJ81_02090, A0A2A2HNV7)
  alpha-ribazole 5'-phosphate + adenosylcob(III)inamide-GDP = adenosylcob(III)alamin 5'-phosphate + GMP + H(+) [RHEA:23560]
  alpha-ribazole + adenosylcob(III)inamide-GDP = adenosylcob(III)alamin + GMP + H(+) [RHEA:16049]

Not placed at a step:
Member: threonine-phosphate decarboxylase (EC 4.1.1.81). Genes: ASJ81_02075 (A0A2A2HN53)
  O-phospho-L-threonine + H(+) = (R)-1-aminopropan-2-yl phosphate + CO2 [RHEA:11492]
Other members. Genes: cbiM (ASJ81_12285, A0A2A2HN18), cbiN (ASJ81_12280, A0A2A2HNG3), cobD (ASJ81_02080, A0A2A2HNI7), ASJ81_10520 (A0A2A2HPB1), cbiH (ASJ81_08425, A0A2A2HRB3), ASJ81_08430 (A0A2A2HRM7), cobQ (ASJ81_15830, A0A2A2HX71)

Pathway: adenosylcobalamin biosynthesis (cofactor biosynthesis) in Methanosarcina spelaei.
